Carbamoyl phosphate degradation in Thermoanaerobacterium thermosaccharolyticum DSM 571

Class: Metabolic intermediate metabolism. Proteins placed by automatic annotation (unreviewed entries).

Sub-pathway: CO(2) and NH(3) from carbamoyl phosphate
Step 1 of 1: carbamate kinase (EC 2.7.2.2). Genes: Tthe_2160 (D9TRP6)
  hydrogencarbonate + NH4(+) + ATP = carbamoyl phosphate + ADP + H2O + H(+) [RHEA:10152]
